A KEGG organism pathway
Organism: Chryseobacterium taklimakanense (Prokaryotes > Bacteria > Bacteroidota > Chryseobacterium)
Derived from the reference map by orthology, which does not show that the pathway is active here.

[Genes]
- wecA (4412677_01375): Undecaprenyl-phosphate alpha-N-acetylglucosaminyl 1-phosphate transferase [K02851; EC 2.7.8.33, 2.7.8.35]

Name of this pathway: O-Antigen repeat unit biosynthesis - Chryseobacterium taklimakanense
KEGG pathway ctak00542
Class: Metabolism > Glycan biosynthesis and metabolism
